Organism: Pelotomaculum schinkii. Proteins placed by automatic annotation (unreviewed entries).

Sub-pathway: iminoaspartate from L-aspartate (oxidase route)
Step 1 of 1: L-aspartate oxidase (EC 1.4.3.16). Genes: nadB (Psch_01929, A0A4Y7RHS0)
  L-aspartate + O2 = iminosuccinate + H2O2 [RHEA:25876]

Sub-pathway: nicotinate D-ribonucleotide from nicotinate
Step 1 of 1: nicotinate phosphoribosyltransferase (EC 6.3.4.21). Genes: pncB2 (Psch_03894, A0A4Y7R623)
  5-phospho-alpha-D-ribose 1-diphosphate + nicotinate + ATP + H2O = nicotinate beta-D-ribonucleotide + ADP + phosphate + diphosphate [RHEA:36163]

Sub-pathway: quinolinate from iminoaspartate
Step 1 of 1: quinolinate synthase (EC 2.5.1.72). Genes: nadA (Psch_01930, A0A4Y7RJ60)
  iminosuccinate + dihydroxyacetone phosphate = quinolinate + phosphate + 2 H2O + H(+) [RHEA:25888]

Sub-pathway: nicotinate D-ribonucleotide from quinolinate
Step 1 of 1: nicotinate-nucleotide diphosphorylase (carboxylating) (EC 2.4.2.19). Genes: nadC (Psch_01922, A0A4Y7RHX9)
  nicotinate beta-D-ribonucleotide + CO2 + diphosphate = quinolinate + 5-phospho-alpha-D-ribose 1-diphosphate + 2 H(+) [RHEA:12733]

Sub-pathway: deamido-NAD(+) from nicotinate D-ribonucleotide
Step 1 of 1: nicotinate-nucleotide adenylyltransferase (EC 2.7.7.18). Genes: nadD (Psch_00850, A0A4Y7REU1)
  nicotinate beta-D-ribonucleotide + ATP + H(+) = deamido-NAD(+) + diphosphate [RHEA:22860]

Sub-pathway: NAD(+) from deamido-NAD(+) (L-Gln route)
Step 1 of 1: NAD(+) synthase (glutamine-hydrolyzing) (EC 6.3.5.1). Genes: nadE (Psch_02289, A0A4Y7R8F6)
  deamido-NAD(+) + L-glutamine + ATP + H2O = L-glutamate + AMP + diphosphate + NAD(+) + H(+) [RHEA:24384]

Pathway: NAD(+) biosynthesis (cofactor biosynthesis) in Pelotomaculum schinkii.
